Pathway: Valine, leucine and isoleucine degradation - Streptomyces albidoflavus
KEGG pathway salb00280
Organism: Streptomyces albidoflavus (Prokaryotes > Bacteria > Actinomycetota > Streptomyces)
Genes are placed on KEGG's reference pathway by orthology. The organism may not use every step.
Class: Metabolism > Amino acid metabolism

Propanoyl-CoA metabolism, propanoyl-CoA => succinyl-CoA (module M00741, complete in this genome)
(1) Propanoyl-CoA => (S)-Methylmalonyl-CoA. ATP + Propanoyl-CoA + HCO3- <=> ADP + Orthophosphate + (S)-Methylmalonyl-CoA (R01859, EC 6.4.1.3). Catalysed by acetyl-CoA/propionyl-CoA/long-chain acyl-CoA carboxylase, biotin carboxylase, biotin carboxyl carrier protein: XNR_4019; propionyl-CoA/long-chain acyl-CoA carboxylase carboxyl transferase subunit: XNR_4024; acyl-CoA carboxylase epsilon subunit: XNR_4023.
(2) (S)-Methylmalonyl-CoA <=> (R)-Methylmalonyl-CoA. (R)-Methylmalonyl-CoA <=> (S)-Methylmalonyl-CoA (R02765, EC 5.1.99.1). Catalysed by methylmalonyl-CoA/ethylmalonyl-CoA epimerase: Methylmalonyl-CoA epimerase (XNR_1439).
(3) (R)-Methylmalonyl-CoA <=> Succinyl-CoA (R00833, EC 5.4.99.2). Catalysed by methylmalonyl-CoA mutase: XNR_4665, XNR_4666.

Leucine degradation, leucine => acetoacetate + acetyl-CoA (module M00036, partly present)
(1) L-Leucine <=> 4-Methyl-2-oxopentanoate. L-Leucine + 2-Oxoglutarate <=> 4-Methyl-2-oxopentanoate + L-Glutamate (R01090, EC 2.6.1.42). Catalysed by branched-chain amino acid aminotransferase: XNR_1304, XNR_4438, XNR_5309.
(2) 4-Methyl-2-oxopentanoate + Enzyme N6-(lipoyl)lysine => [Dihydrolipoyllysine-residue (2-methylpropanoyl)transferase] S-(3-methylbutanoyl)dihydrolipoyllysine. 4-Methyl-2-oxopentanoate + Thiamin diphosphate <=> 3-Methyl-1-hydroxybutyl-ThPP + CO2 (R07601, EC 1.2.4.4). Catalysed by 2-oxoisovalerate dehydrogenase E1 component subunit alpha: XNR_3054, XNR_3067; 2-oxoisovalerate dehydrogenase E1 component subunit beta: XNR_3068, XNR_3055. Then: 3-Methyl-1-hydroxybutyl-ThPP + Enzyme N6-(lipoyl)lysine <=> [Dihydrolipoyllysine-residue (2-methylpropanoyl)transferase] S-(3-methylbutanoyl)dihydrolipoyllysine + Thiamin diphosphate (R07602, EC 1.2.4.4). Catalysed by 2-oxoisovalerate dehydrogenase E1 component subunit alpha: XNR_3054, XNR_3067; 2-oxoisovalerate dehydrogenase E1 component subunit beta: XNR_3068, XNR_3055.
(3) [Dihydrolipoyllysine-residue (2-methylpropanoyl)transferase] S-(3-methylbutanoyl)dihydrolipoyllysine => 3-Methylbutanoyl-CoA + Enzyme N6-(dihydrolipoyl)lysine. 3-Methylbutanoyl-CoA + Enzyme N6-(dihydrolipoyl)lysine <=> CoA + [Dihydrolipoyllysine-residue (2-methylpropanoyl)transferase] S-(3-methylbutanoyl)dihydrolipoyllysine (R04097, EC 2.3.1.168). Catalysed by 2-oxoisovalerate dehydrogenase E2 component (dihydrolipoyl transacylase): XNR_3069, XNR_3056.
(4) Enzyme N6-(dihydrolipoyl)lysine => Enzyme N6-(lipoyl)lysine. Enzyme N6-(dihydrolipoyl)lysine + NAD+ <=> Enzyme N6-(lipoyl)lysine + NADH + H+ (R07618, EC 1.8.1.4). Catalysed by dihydrolipoyl dehydrogenase: XNR_0677, XNR_4702.
(5) From the product of step 3: 3-Methylbutanoyl-CoA => 3-Methylcrotonyl-CoA. 3-Methylbutanoyl-CoA + FAD <=> 3-Methylcrotonyl-CoA + FADH2 (R04095, EC 1.3.8.7). Catalysed by acyl-CoA dehydrogenase: XNR_5133.
(6) 3-Methylcrotonyl-CoA => 3-Methylglutaconyl-CoA. ATP + 3-Methylcrotonyl-CoA + HCO3- <=> ADP + Orthophosphate + 3-Methylglutaconyl-CoA (R04138, EC 6.4.1.4). Catalysed by 3-methylcrotonyl-CoA carboxylase alpha subunit: XNR_4211; 3-methylcrotonyl-CoA carboxylase beta subunit: XNR_4212.
(7) 3-Methylglutaconyl-CoA <=> (S)-3-Hydroxy-3-methylglutaryl-CoA. Reaction R02085. No gene is listed for this step.
(8) (S)-3-Hydroxy-3-methylglutaryl-CoA => Acetoacetate. (S)-3-Hydroxy-3-methylglutaryl-CoA <=> Acetyl-CoA + Acetoacetate (R01360, EC 4.1.3.4). Catalysed by hydroxymethylglutaryl-CoA lyase: XNR_4210.

Further reactions
3-Methyl-2-oxobutanoic acid + Thiamin diphosphate => 2-Methyl-1-hydroxypropyl-ThPP. 3-Methyl-2-oxobutanoic acid + Thiamin diphosphate <=> 2-Methyl-1-hydroxypropyl-ThPP + CO2 (R07599, EC 1.2.4.4). Catalysed by 2-oxoisovalerate dehydrogenase E1 component subunit alpha: XNR_3054, XNR_3067; 2-oxoisovalerate dehydrogenase E1 component subunit beta: XNR_3068, XNR_3055.
2-Methyl-1-hydroxypropyl-ThPP + Enzyme N6-(lipoyl)lysine <=> [Dihydrolipoyllysine-residue (2-methylpropanoyl)transferase] S-(2-methylpropanoyl)dihydrolipoyllysine + Thiamin diphosphate (R07600, EC 1.2.4.4). Catalysed by 2-oxoisovalerate dehydrogenase E1 component subunit alpha: XNR_3054, XNR_3067; 2-oxoisovalerate dehydrogenase E1 component subunit beta: XNR_3068, XNR_3055.
(S)-3-Methyl-2-oxopentanoic acid + Thiamin diphosphate => 2-Methyl-1-hydroxybutyl-ThPP. (S)-3-Methyl-2-oxopentanoic acid + Thiamin diphosphate <=> 2-Methyl-1-hydroxybutyl-ThPP + CO2 (R07603, EC 1.2.4.4). Catalysed by 2-oxoisovalerate dehydrogenase E1 component subunit alpha: XNR_3054, XNR_3067; 2-oxoisovalerate dehydrogenase E1 component subunit beta: XNR_3068, XNR_3055.
Enzyme N6-(lipoyl)lysine + 2-Methyl-1-hydroxybutyl-ThPP => [Dihydrolipoyllysine-residue (2-methylpropanoyl)transferase] S-(2-methylbutanoyl)dihydrolipoyllysine + Thiamin diphosphate. 2-Methyl-1-hydroxybutyl-ThPP + Enzyme N6-(lipoyl)lysine <=> [Dihydrolipoyllysine-residue (2-methylpropanoyl)transferase] S-(2-methylbutanoyl)dihydrolipoyllysine + Thiamin diphosphate (R07604, EC 1.2.4.4). Catalysed by 2-oxoisovalerate dehydrogenase E1 component subunit alpha: XNR_3054, XNR_3067; 2-oxoisovalerate dehydrogenase E1 component subunit beta: XNR_3068, XNR_3055.
[Dihydrolipoyllysine-residue (2-methylpropanoyl)transferase] S-(2-methylbutanoyl)dihydrolipoyllysine => (S)-2-Methylbutanoyl-CoA + Enzyme N6-(dihydrolipoyl)lysine. (S)-2-Methylbutanoyl-CoA + Enzyme N6-(dihydrolipoyl)lysine <=> CoA + [Dihydrolipoyllysine-residue (2-methylpropanoyl)transferase] S-(2-methylbutanoyl)dihydrolipoyllysine (R03174, EC 2.3.1.168). Catalysed by 2-oxoisovalerate dehydrogenase E2 component (dihydrolipoyl transacylase): XNR_3069, XNR_3056.
(S)-2-Methylbutanoyl-CoA => 2-Methylbut-2-enoyl-CoA. (S)-2-Methylbutanoyl-CoA + Acceptor <=> 2-Methylbut-2-enoyl-CoA + Reduced acceptor (R03172, EC 1.3.8.5, 1.3.8.7). Catalysed by acyl-CoA dehydrogenase: XNR_5133; short-chain 2-methylacyl-CoA dehydrogenase: XNR_4209.
2-Methylbut-2-enoyl-CoA => (2S,3S)-3-Hydroxy-2-methylbutanoyl-CoA. (2S,3S)-3-Hydroxy-2-methylbutanoyl-CoA <=> 2-Methylbut-2-enoyl-CoA + H2O (R04204, EC 4.2.1.17). Catalysed by enoyl-CoA hydratase: XNR_0150, XNR_1381; 3-hydroxyacyl-CoA dehydrogenase / enoyl-CoA hydratase / 3-hydroxybutyryl-CoA epimerase: XNR_0300.
(2S,3S)-3-Hydroxy-2-methylbutanoyl-CoA <=> 2-Methylacetoacetyl-CoA. (2S,3S)-3-Hydroxy-2-methylbutanoyl-CoA + NAD+ <=> 2-Methylacetoacetyl-CoA + NADH + H+ (R04203, EC 1.1.1.35). Catalysed by 3-hydroxyacyl-CoA dehydrogenase / enoyl-CoA hydratase / 3-hydroxybutyryl-CoA epimerase: XNR_0300.
2-Methylacetoacetyl-CoA => Propanoyl-CoA + Acetyl-CoA. Propanoyl-CoA + Acetyl-CoA <=> CoA + 2-Methylacetoacetyl-CoA (R00927, EC 2.3.1.16). Catalysed by acetyl-CoA acyltransferase: XNR_0766.
Acetyl-CoA <=> Acetoacetyl-CoA. 2 Acetyl-CoA <=> CoA + Acetoacetyl-CoA (R00238, EC 2.3.1.16, 2.3.1.9). Catalysed by acetyl-CoA C-acetyltransferase: XNR_1987, XNR_0217, XNR_1438, XNR_0301, XNR_3582; acetyl-CoA acyltransferase: XNR_0766.
[Dihydrolipoyllysine-residue (2-methylpropanoyl)transferase] S-(2-methylpropanoyl)dihydrolipoyllysine => 2-Methylpropanoyl-CoA + Enzyme N6-(dihydrolipoyl)lysine. 2-Methylpropanoyl-CoA + Enzyme N6-(dihydrolipoyl)lysine <=> CoA + [Dihydrolipoyllysine-residue (2-methylpropanoyl)transferase] S-(2-methylpropanoyl)dihydrolipoyllysine (R02662, EC 2.3.1.168). Catalysed by 2-oxoisovalerate dehydrogenase E2 component (dihydrolipoyl transacylase): XNR_3069, XNR_3056.
2-Methylpropanoyl-CoA => 2-Methylprop-2-enoyl-CoA. 2-Methylpropanoyl-CoA + Acceptor <=> 2-Methylprop-2-enoyl-CoA + Reduced acceptor (R02661, EC 1.3.8.5, 1.3.8.7). Catalysed by acyl-CoA dehydrogenase: XNR_5133; short-chain 2-methylacyl-CoA dehydrogenase: XNR_4209.
2-Methylprop-2-enoyl-CoA => (S)-3-Hydroxyisobutyryl-CoA. 2-Methylprop-2-enoyl-CoA + H2O <=> (S)-3-Hydroxyisobutyryl-CoA (R04224, EC 4.2.1.17). Catalysed by enoyl-CoA hydratase: XNR_0150, XNR_1381; 3-hydroxyacyl-CoA dehydrogenase / enoyl-CoA hydratase / 3-hydroxybutyryl-CoA epimerase: XNR_0300.
(S)-3-Hydroxyisobutyrate <=> (S)-Methylmalonate semialdehyde. (S)-3-Hydroxyisobutyrate + NAD+ <=> (S)-Methylmalonate semialdehyde + NADH + H+ (R05066, EC 1.1.1.31). Catalysed by 3-hydroxyisobutyrate dehydrogenase: XNR_0151.
(S)-Methylmalonate semialdehyde => Methylmalonate. (S)-Methylmalonate semialdehyde + NAD+ + H2O <=> Methylmalonate + NADH + H+ (R03869, EC 1.2.1.3). Catalysed by aldehyde dehydrogenase (NAD+): XNR_4007, XNR_3418.
Methylmalonate => (R)-Methylmalonyl-CoA. Methylmalonate + CoA + ATP <=> (R)-Methylmalonyl-CoA + AMP + Diphosphate (R03383, EC 6.2.1.-). Catalysed by malonyl-CoA/methylmalonyl-CoA synthetase: XNR_2647.
3-Methylcrotonyl-CoA <=> 3-Hydroxyisovaleryl-CoA. 3-Hydroxyisovaleryl-CoA <=> 3-Methylcrotonyl-CoA + H2O (R04137, EC 4.2.1.17). Catalysed by enoyl-CoA hydratase: XNR_0150, XNR_1381; 3-hydroxyacyl-CoA dehydrogenase / enoyl-CoA hydratase / 3-hydroxybutyryl-CoA epimerase: XNR_0300.
Acetoacetate => Acetoacetyl-CoA. ATP + Acetoacetate + CoA <=> AMP + Diphosphate + Acetoacetyl-CoA (R01357, EC 6.2.1.16). Catalysed by acetoacetyl-CoA synthetase: XNR_5448.
L-Valine <=> 3-Methyl-2-oxobutanoic acid. L-Valine + 2-Oxoglutarate <=> 3-Methyl-2-oxobutanoic acid + L-Glutamate (R01214, EC 2.6.1.42). Catalysed by branched-chain amino acid aminotransferase: XNR_1304, XNR_4438, XNR_5309.
L-Valine <=> 3-Methyl-2-oxobutanoic acid. L-Valine + H2O + NAD+ <=> 3-Methyl-2-oxobutanoic acid + Ammonia + NADH + H+ (R01434, EC 1.4.1.23). Catalysed by valine dehydrogenase (NAD+): XNR_2839.
2-Methyl-3-oxopropanoate => Propanoyl-CoA. 2-Methyl-3-oxopropanoate + CoA + NAD+ <=> Propanoyl-CoA + CO2 + NADH + H+ (R00922, EC 1.2.1.27). Catalysed by malonate-semialdehyde dehydrogenase (acetylating) / methylmalonate-semialdehyde dehydrogenase: XNR_0154, XNR_4241.
L-Isoleucine <=> (S)-3-Methyl-2-oxopentanoic acid. L-Isoleucine + 2-Oxoglutarate <=> (S)-3-Methyl-2-oxopentanoic acid + L-Glutamate (R02199, EC 2.6.1.42). Catalysed by branched-chain amino acid aminotransferase: XNR_1304, XNR_4438, XNR_5309.
L-3-Aminoisobutanoate <=> (S)-Methylmalonate semialdehyde. L-3-Aminoisobutanoate + 2-Oxoglutarate <=> (S)-Methylmalonate semialdehyde + L-Glutamate (R04188, EC 2.6.1.22). Catalysed by 4-aminobutyrate aminotransferase / (S)-3-amino-2-methylpropionate transaminase / 5-aminovalerate transaminase: XNR_1169.

Modules complete in this genome
Propanoyl-CoA metabolism, propanoyl-CoA => succinyl-CoA (M00741)
